Ascorbate and aldarate metabolism in Pyrobaculum calidifontis (strain JCM 11548 / VA1)
Subsystem of Path2Models BMID000000140479, a genome-scale metabolic model of Pyrobaculum calidifontis (strain JCM 11548 / VA1). It holds 4 reactions and 4 genes.
The model assigns no subsystems; reactions are grouped by the KEGG pathway of their KEGG reaction, so a group may be only a fragment of its pathway. Arrows are two-way because the pipeline did not curate directions.

1. R03277, EC 4.1.2.20
   pyruvate + 2-hydroxy-3-oxopropanoate <=> 2-dehydro-3-deoxy-D-glucarate(2-)  (intracellular)
   Genes: PCAL_RS07560 or MetaCyc_GIX2_1456_MONOMER
   KEGG R03277

2. 5-Dehydro-4-deoxy-D-glucarate tartronate-semialdehyde-lyase, EC 4.1.2.20
   pyruvate + 2-hydroxy-3-oxopropanoate <=> 5-dehydro-4-deoxy-D-glucarate(2-)  (intracellular)
   Genes: PCAL_RS07560 or MetaCyc_GIX2_1456_MONOMER
   KEGG R02754

3. UDP-glucose:NAD+ 6-oxidoreductase, EC 1.1.1.22
   H2O + UDP-D-glucose(2-) + 2 NAD(+) <=> 3 H(+) + 2 NADH(2-) + UDP-alpha-D-glucuronate(3-)  (intracellular)
   Genes: MetaCyc_GIX2_1805_MONOMER
   KEGG R00286

4. L-ribulose-5-phosphate 3-epimerase, EC 5.-.-.-, 5.1.3.1, 5.1.3.22
   L-xylulose 5-phosphate(2-) <=> L-ribulose 5-phosphate(2-)  (intracellular)
   Genes: MetaCyc_GIX2_827_MONOMER
   KEGG R03244